Organism: Saezia sanguinis. Proteins placed by automatic annotation (unreviewed entries).

Sub-pathway: UDP-N-acetyl-alpha-D-glucosamine from N-acetyl-alpha-D-glucosamine 1-phosphate
Step 1 of 1: UDP-N-acetylglucosamine diphosphorylase (EC 2.7.7.23); glucosamine-1-phosphate N-acetyltransferase (EC 2.3.1.157). Genes: glmU (CUZ56_02095, A0A433SCB8)
  N-acetyl-alpha-D-glucosamine 1-phosphate + UTP + H(+) = UDP-N-acetyl-alpha-D-glucosamine + diphosphate [RHEA:13509]
  alpha-D-glucosamine 1-phosphate + acetyl-CoA = N-acetyl-alpha-D-glucosamine 1-phosphate + CoA + H(+) [RHEA:13725]

Pathway: UDP-N-acetyl-alpha-D-glucosamine biosynthesis (nucleotide-sugar biosynthesis) in Saezia sanguinis.
